# Methane metabolism - Sphingobium cloacae
KEGG pathway sclo00680
Organism: Sphingobium cloacae (Prokaryotes > Bacteria > Alphaproteobacteria > Sphingobium)
Derived from the reference map by orthology, which does not show that the pathway is active here.
Only part of this genome's gene assignments is listed here.
Class: Metabolism > Energy metabolism

[Serine biosynthesis, glycerate-3P => serine (module M00020, complete in this genome)]
1. 3-Phospho-D-glycerate => 3-Phosphonooxypyruvate. 3-Phospho-D-glycerate + NAD+ <=> 3-Phosphonooxypyruvate + NADH + H+ (R01513, EC 1.1.1.95). Catalysed by D-3-phosphoglycerate dehydrogenase / 2-oxoglutarate reductase: SCLO_1023800.
2. 3-Phosphonooxypyruvate => O-Phospho-L-serine. O-Phospho-L-serine + 2-Oxoglutarate <=> 3-Phosphonooxypyruvate + L-Glutamate (R04173, EC 2.6.1.52). Catalysed by phosphoserine aminotransferase: SCLO_1023790.
3. O-Phospho-L-serine => L-Serine. O-Phospho-L-serine + H2O <=> L-Serine + Orthophosphate (R00582, EC 3.1.3.3). Catalysed by phosphoserine phosphatase: SCLO_1010960.

[F420 biosynthesis, archaea (module M00378, partly present)]
1. 5-Amino-6-(1-D-ribitylamino)uracil => 5-Amino-5-(4-hydroxybenzyl)-6-(D-ribitylimino)-5,6-dihydrouracil. 5-Amino-6-(1-D-ribitylamino)uracil + L-Tyrosine + S-Adenosyl-L-methionine <=> 5-Amino-5-(4-hydroxybenzyl)-6-(D-ribitylimino)-5,6-dihydrouracil + Iminoglycine + L-Methionine + 5'-Deoxyadenosine (R12161, EC 2.5.1.147). Catalysed by FO synthase: SCLO_1006370.
2. 5-Amino-5-(4-hydroxybenzyl)-6-(D-ribitylimino)-5,6-dihydrouracil => 7,8-Didemethyl-8-hydroxy-5-deazariboflavin. 5-Amino-5-(4-hydroxybenzyl)-6-(D-ribitylimino)-5,6-dihydrouracil + S-Adenosyl-L-methionine <=> 7,8-Didemethyl-8-hydroxy-5-deazariboflavin + Ammonia + L-Methionine + 5'-Deoxyadenosine (R12162, EC 4.3.1.32). Catalysed by FO synthase: SCLO_1006370.
3. New starting compound: (2S)-2-Phospholactate => (2S)-Lactyl-2-diphospho-5'-guanosine. (2S)-2-Phospholactate + GTP <=> (2S)-Lactyl-2-diphospho-5'-guanosine + Diphosphate (R09397, EC 2.7.7.68). Catalysed by 2-phospho-L-lactate/phosphoenolpyruvate guanylyltransferase: SCLO_1006410.
4. (2S)-Lactyl-2-diphospho-5'-guanosine + 7,8-Didemethyl-8-hydroxy-5-deazariboflavin => Coenzyme F420-0. 7,8-Didemethyl-8-hydroxy-5-deazariboflavin + (2S)-Lactyl-2-diphospho-5'-guanosine <=> Coenzyme F420-0 + GMP (R09398, EC 2.7.8.28). Catalysed by LPPG:FO 2-phospho-L-lactate transferase: SCLO_1006400.
5. Coenzyme F420-0 => Coenzyme F420-1. Coenzyme F420-0 + GTP + L-Glutamate <=> Coenzyme F420-1 + GDP + Orthophosphate (R09399, EC 6.3.2.31). Catalysed by coenzyme F420-0:L-glutamate ligase / coenzyme F420-1:gamma-L-glutamate ligase: SCLO_1006390.
6. Coenzyme F420-1 => Coenzyme F420. Coenzyme F420-1 + GTP + L-Glutamate <=> Coenzyme F420 + GDP + Orthophosphate (R09400, EC 6.3.2.34). Catalysed by coenzyme F420-0:L-glutamate ligase / coenzyme F420-1:gamma-L-glutamate ligase: SCLO_1006390.

[Further reactions]
- Glycine => L-Serine. 5,10-Methylenetetrahydrofolate + Glycine + H2O <=> Tetrahydrofolate + L-Serine (R00945, EC 2.1.2.1). Catalysed by glycine hydroxymethyltransferase: SCLO_1005980.
- 2-Phospho-D-glycerate <=> Phosphoenolpyruvate. 2-Phospho-D-glycerate <=> Phosphoenolpyruvate + H2O (R00658, EC 4.2.1.11). Catalysed by enolase 1/2/3: SCLO_1011130.
- Phosphoenolpyruvate => Oxaloacetate. Orthophosphate + Oxaloacetate <=> H2O + Phosphoenolpyruvate + CO2 (R00345, EC 4.1.1.31). Catalysed by phosphoenolpyruvate carboxylase: SCLO_1020520, SCLO_1020530.
- Oxaloacetate => (S)-Malate. (S)-Malate + NAD+ <=> Oxaloacetate + NADH + H+ (R00342, EC 1.1.1.37). Catalysed by malate dehydrogenase: SCLO_1014500.
- Acetate <=> Acetyl phosphate. ATP + Acetate <=> ADP + Acetyl phosphate (R00315, EC 2.7.2.1). Catalysed by acetate kinase: SCLO_1001440, SCLO_1002120, SCLO_1004460, SCLO_2001270.
- Acetyl phosphate <=> Acetyl-CoA. Acetyl-CoA + Orthophosphate <=> CoA + Acetyl phosphate (R00230, EC 2.3.1.8). Catalysed by phosphate acetyltransferase: SCLO_1001450, SCLO_1002130, SCLO_1004470, SCLO_2001260.
- Acetate <=> Acetyl-CoA. ATP + Acetate + CoA <=> AMP + Diphosphate + Acetyl-CoA (R00235, EC 6.2.1.1). Catalysed by acetyl-CoA synthetase: SCLO_1019620.
- (2R)-3-Sulfolactate => 3-Sulfopyruvate. (2R)-3-Sulfolactate + NAD+ <=> 3-Sulfopyruvate + NADH + H+ (R07136, EC 1.1.1.37). Catalysed by malate dehydrogenase: SCLO_1014500.
- Glycerone phosphate <=> D-Fructose 1,6-bisphosphate. D-Fructose 1,6-bisphosphate <=> Glycerone phosphate + D-Glyceraldehyde 3-phosphate (R01068, EC 4.1.2.13). Catalysed by fructose-bisphosphate aldolase, class I: SCLO_1011710.
- D-Fructose 1,6-bisphosphate => D-Fructose 6-phosphate. D-Fructose 1,6-bisphosphate + H2O <=> D-Fructose 6-phosphate + Orthophosphate (R00762, EC 3.1.3.11). Catalysed by fructose-1,6-bisphosphatase II / sedoheptulose-1,7-bisphosphatase: SCLO_1017150.
- D-Fructose 6-phosphate => D-Fructose 1,6-bisphosphate. ATP + D-Fructose 6-phosphate <=> ADP + D-Fructose 1,6-bisphosphate (R00756, EC 2.7.1.11). Catalysed by 6-phosphofructokinase 2: SCLO_1003930.
- L-Serine => 5,10-Methylenetetrahydromethanopterin. L-Serine + 5,6,7,8-Tetrahydromethanopterin <=> 5,10-Methylenetetrahydromethanopterin + Glycine + H2O (R09099, EC 2.1.2.1). Catalysed by glycine hydroxymethyltransferase: SCLO_1005980.
- 2-Phospho-D-glycerate <=> 3-Phospho-D-glycerate (R01518, EC 5.4.2.11). Catalysed by 2,3-bisphosphoglycerate-dependent phosphoglycerate mutase: SCLO_1008680, SCLO_2002800; 2,3-bisphosphoglycerate-dependent phosphoglycerate mutase: SCLO_6000170.
- Phosphoenolpyruvate => Enolpyruvoyl-2-diphospho-5'-guanosine. Phosphoenolpyruvate + GTP <=> Enolpyruvoyl-2-diphospho-5'-guanosine + Diphosphate (R12646, EC 2.7.7.105). Catalysed by 2-phospho-L-lactate/phosphoenolpyruvate guanylyltransferase: SCLO_1006410.
- Enolpyruvoyl-2-diphospho-5'-guanosine + 7,8-Didemethyl-8-hydroxy-5-deazariboflavin => Dehydro coenzyme F420-0. Enolpyruvoyl-2-diphospho-5'-guanosine + 7,8-Didemethyl-8-hydroxy-5-deazariboflavin <=> GMP + Dehydro coenzyme F420-0 (R12648, EC 2.7.8.28). Catalysed by LPPG:FO 2-phospho-L-lactate transferase: SCLO_1006400.
- Pyruvate => Phosphoenolpyruvate. ATP + Pyruvate + H2O <=> AMP + Phosphoenolpyruvate + Orthophosphate (R00199, EC 2.7.9.2). Catalysed by pyruvate, water dikinase: SCLO_1003770.
- Formaldehyde => Formate. Formaldehyde + NAD+ + H2O <=> Formate + NADH + H+ (R00604, EC 1.2.1.46). Catalysed by glutathione-independent formaldehyde dehydrogenase: SCLO_1015500.
- S-(Hydroxymethyl)glutathione => S-Formylglutathione. S-(Hydroxymethyl)glutathione + NAD+ <=> S-Formylglutathione + NADH + H+ (R06983, EC 1.1.1.284). Catalysed by S-(hydroxymethyl)glutathione dehydrogenase / alcohol dehydrogenase: SCLO_1021540, SCLO_1030160, SCLO_3000690, SCLO_4000230.
- S-Formylglutathione => Formate. S-Formylglutathione + H2O <=> Formate + Glutathione (R00527, EC 3.1.2.12). Catalysed by S-formylglutathione hydrolase: SCLO_1030180.

[Modules complete in this genome]
- Serine biosynthesis, glycerate-3P => serine (M00020)
